Coenzyme F0 biosynthesis in Mycolicibacterium parafortuitum

Class: Cofactor biosynthesis. Proteins placed by automatic annotation (unreviewed entries).

Member: 5-amino-6-(D-ribitylamino)uracil--L-tyrosine 4-hydroxyphenyl transferase (EC 2.5.1.147); 7,8-didemethyl-8-hydroxy-5-deazariboflavin synthase (EC 4.3.1.32). Genes: MPP7335_05268 (A0A375YQN9)
  5-amino-6-(D-ribitylamino)uracil + L-tyrosine + S-adenosyl-L-methionine = 5-amino-5-(4-hydroxybenzyl)-6-(D-ribitylimino)-5,6-dihydrouracil + 2-iminoacetate + 5'-deoxyadenosine + L-methionine + H(+) [RHEA:55200]
  5-amino-5-(4-hydroxybenzyl)-6-(D-ribitylimino)-5,6-dihydrouracil + S-adenosyl-L-methionine = 7,8-didemethyl-8-hydroxy-5-deazariboflavin + 5'-deoxyadenosine + L-methionine + NH4(+) + H(+) [RHEA:55204]
